arachidonate biosynthesis IV (8-detaturase, lower eukaryotes)

Organism: Aquilegia coerulea
Source: AcoeruleaCyc enzyme list, placed on PMN pathways by enzyme name (computationally predicted pathway/genome database)

Reactions in order:
1. malonyl-CoA + linoleoyl-CoA + H+ => (11Z,14Z)-3-oxoicosadienoyl-CoA + CO2 + coenzyme A (EC 2.3.1.199; RXN-16094)
   no enzyme is linked to this step in the database
2. (11Z,14Z)-3-oxoicosadienoyl-CoA + NADPH + H+ => (3R)-hydroxy-(11Z,14Z)-icosa-11,14-dienoyl-CoA + NADP+ (EC 1.1.1.330; RXN-16095)
   no enzyme is linked to this step in the database
3. (3R)-hydroxy-(11Z,14Z)-icosa-11,14-dienoyl-CoA => (2E, 11Z,14Z)-icosa-2,11,14-trienoyl-CoA + H2O (EC 4.2.1.134; RXN-16096)
   no enzyme is linked to this step in the database
4. (2E, 11Z,14Z)-icosa-2,11,14-trienoyl-CoA + NADPH + H+ => (11Z,14Z)-icosa-11,14-dienoyl-CoA + NADP+ (EC 1.3.1.93; RXN-16097)
   no enzyme is linked to this step in the database
5. (11Z,14Z)-icosa-11,14-dienoyl-CoA + a glycerolipid => a [glycerolipid]-(11Z,14Z)-icosa-11,14-dienoate + coenzyme A (EC 2.3.1; RXN-16098)
   no enzyme is linked to this step in the database
6. a [glycerolipid]-(11Z,14Z)-icosa-11,14-dienoate + dioxygen + 2 ferrocytochrome b5 + 2 H+ => a [glycerolipid]-di-homo-γ-linolenate + 2 H2O + 2 ferricytochrome b5 (EC 1.14.19.4; RXN-16099)
   enzyme: icosadienoyl-lipid 8-desaturase, encoded by Aqcoe5G439600
7. a [glycerolipid]-di-homo-γ-linolenate + 2 ferrocytochrome b5 + dioxygen + 2 H+ => a [glycerolipid]-arachidonate + 2 ferricytochrome b5 + 2 H2O (EC 1.14.19.30; RXN-8346)
   no enzyme is linked to this step in the database

Genes (1): Aqcoe5G439600

Identifier: PWY-7601
Pathway class: Arachidonate Biosynthesis
Evidence in the reference record: computational

Summary (from the reference record of this pathway):
Summary from MetaCyc:

General Background

Long-chain polyunsaturated fatty acids (PUFAs) are fatty acid that have 13 or more carbon atoms and contain more than one double bond in their backbone. Mammals require PUFAs, and most can convert certain PUFAs to other forms, but all mammals depend on certain PUFAs in their diet. Those are called essential fatty acids, and are classified as either ω3 or ω6 fatty acids, depending on the distance of the last double bond from the end of the molecule.

PUFAs are not commonly found in higher plants, which typically produce saturated and mono-unsaturated long chain fatty acids as common constituents of their lipids. They are produced by many algae, lower ukaryotes, mosses and ferns, where they are found in all major glycerol lipids and represent major constituents of membranes [PMID 16728405]. They are also produced by some marine bacteria that are adapted to cold temperatures and high pressure.

Arachidonate (arachidonic acid) is a polyunsaturated ω-6 fatty acid with a 20-carbon chain and four cis-double bonds. It is produced de novo at high levels by mosses, by some lower eukaryotes (e.g. Euglena), and by some marine bacteria adapted to low temperatures and high pressures.

About this Pathway

The most common arachidonate synthesis pathway is the 6-desaturase/Δ6-elongase pathway, in which linoleate is first desaturated by a 6-desaturase to yield γ-linolenate, followed by a Δ6-elongation to produce di-homo-γ-linolenate and a second desaturation by a 5-desaturase to form arachidonate (see for example arachidonate biosynthesis I (6-desaturase, lower eukaryotes)). However, some of the organisms that produce arachidonate lack a 6-desaturase and utilize an alternative pathway that includes a Δ9 elongase and an 8-desaturase, as described in this pathway [PMID 10328826].

The Δ8 pathway has been described in the ciliated protozoan Tetrahymena pyriformis [PMID 5961271], in the soil amoebae Acanthamoeba sp. [PMID 4309952], in euglenoid species [PMID 14216427] and in the microalga Rebecca salina [PMID 17291553]. Interestingly, it has also been described in rat and human testis ([PMID 588579, 459715], but not in healthy breast tissue or brain.

See also icosapentaenoate biosynthesis V (8-desaturase, lower eukaryotes).
